L-lysine degradation via saccharopine pathway in Herpetotheres cachinnans

Class: Amino-acid degradation. Proteins placed by automatic annotation (unreviewed entries).

Sub-pathway: glutaryl-CoA from L-lysine
Step 1 of 6: saccharopine dehydrogenase (NADP(+), L-lysine-forming) (EC 1.5.1.8); saccharopine dehydrogenase (NAD(+), L-glutamate-forming) (EC 1.5.1.9). Genes: Aass (HERCAC_R02211, A0A7L0GHC6)
  L-saccharopine + NADP(+) + H2O = L-lysine + 2-oxoglutarate + NADPH + H(+) [RHEA:19373]
  L-saccharopine + NAD(+) + H2O = (S)-2-amino-6-oxohexanoate + L-glutamate + NADH + H(+) [RHEA:24520]

Not placed at a step:
Other members. Genes: Dlst (HERCAC_R09494, A0A7L0G6L4)
